A KEGG organism pathway
Organism: Acipenser ruthenus (sterlet) (Eukaryotes > Animals > Fishes > other Actinopterygii)
Derived from the reference map by orthology, which does not show that the pathway is active here.

Reactions
L-Selenocysteine => L-Alanine + Hydrogen selenide. L-Selenocysteine + Reduced acceptor <=> Hydrogen selenide + L-Alanine + Acceptor (R03599, EC 4.4.1.16). Catalysed by selenocysteine lyase: scly (117422968).
Hydrogen selenide => Selenophosphoric acid. ATP + Hydrogen selenide + H2O <=> AMP + Selenophosphoric acid + Orthophosphate (R03595, EC 2.7.9.3). Catalysed by selenide, water dikinase: 117404338, sephs1 (117415608), 117419438, 117968915.
O-Phosphoseryl-tRNA(Sec) + Selenophosphoric acid => L-Selenocysteinyl-tRNA(Sec). O-Phosphoseryl-tRNA(Sec) + Selenophosphoric acid + H2O <=> L-Selenocysteinyl-tRNA(Sec) + 2 Orthophosphate (R08224, EC 2.9.1.2). Catalysed by O-phospho-L-seryl-tRNASec:L-selenocysteinyl-tRNA synthase: sepsecs (117408397).
Selenate => Adenylyl selenate. ATP + Selenate <=> Diphosphate + Adenylyl selenate (R04929, EC 2.7.7.4). Catalysed by 3'-phosphoadenosine 5'-phosphosulfate synthase: 117408699, 117415196, 117418241, 117421429.
Se-Methyl-L-selenocysteine => Methaneselenol. Se-Methyl-L-selenocysteine + H2O <=> Pyruvate + Ammonia + Methaneselenol (R09366, EC 4.4.1.1, 4.4.1.13). Catalysed by kynurenine---oxoglutarate transaminase / cysteine-S-conjugate beta-lyase / glutamine---phenylpyruvate transaminase: 117402238, kyat1 (117422102), 117973912; cystathionine gamma-lyase: 117400188.
Se-Methyl-L-selenocysteine => Methylselenopyruvate. Se-Methyl-L-selenocysteine + 4-Methylthio-2-oxobutanoic acid <=> Methylselenopyruvate + L-Methionine (R09373, EC 2.6.1.-). Catalysed by kynurenine---oxoglutarate transaminase / cysteine-S-conjugate beta-lyase / glutamine---phenylpyruvate transaminase: 117402238, kyat1, 117973912.
L-Selenocystathionine => Selenohomocysteine. L-Selenocystathionine + H2O <=> Selenohomocysteine + Ammonia + Pyruvate (R04941, EC 4.4.1.13). Catalysed by kynurenine---oxoglutarate transaminase / cysteine-S-conjugate beta-lyase / glutamine---phenylpyruvate transaminase: 117402238, kyat1, 117973912.
Selenohomocysteine => L-Selenomethionine. Selenohomocysteine + 5-Methyltetrahydropteroyltri-L-glutamate <=> L-Selenomethionine + Tetrahydropteroyltri-L-glutamate (R09365, EC 2.1.1.13). Catalysed by 5-methyltetrahydrofolate--homocysteine methyltransferase: mtr (117411455).
L-Selenomethionine => Methaneselenol. L-Selenomethionine + H2O <=> Methaneselenol + Ammonia + 2-Oxobutanoate (R04770, EC 4.4.1.1). Catalysed by cystathionine gamma-lyase: 117400188.
L-Selenomethionine => Selenomethionyl-tRNA(Met). ATP + L-Selenomethionine + tRNA(Met) <=> AMP + Diphosphate + Selenomethionyl-tRNA(Met) (R04773, EC 6.1.1.10). Catalysed by methionyl-tRNA synthetase: 117401062, mars2 (117412107), 117430175, 117963390, 117967080.
Selenite => Hydrogen selenide. Hydrogen selenide + 3 NADP+ + 3 H2O <=> Selenite + 3 NADPH + 5 H+ (R03596, EC 1.8.1.9). Catalysed by thioredoxin reductase (NADPH): 117412670, 117414192, 117415154, 117426887, 117428370, 117964003.
L-Seryl-tRNA(Sec) => O-Phosphoseryl-tRNA(Sec). L-Seryl-tRNA(Sec) + ATP <=> O-Phosphoseryl-tRNA(Sec) + ADP (R08223, EC 2.7.1.164). Catalysed by O-phosphoseryl-tRNA(Sec) kinase: 117417961.
Methylselenic acid => Methaneselenol. 2 NADPH + 2 H+ + Methylselenic acid <=> 2 NADP+ + 2 H2O + Methaneselenol (R09372, EC 1.8.1.9). Catalysed by thioredoxin reductase (NADPH): 117412670, 117414192, 117415154, 117426887, 117428370, 117964003.

The pathway described above: Selenocompound metabolism - Acipenser ruthenus (sterlet)
KEGG pathway arut00450
Class: Metabolism > Metabolism of other amino acids
